L-leucine biosynthesis in Photobacterium aquimaris

Class: Amino-acid biosynthesis. Proteins placed by automatic annotation (unreviewed entries).

Sub-pathway: L-leucine from 3-methyl-2-oxobutanoate
Step 1 of 4: 2-isopropylmalate synthase (EC 2.3.3.13). Genes: leuA (PAQU9191_03184, A0A1B8I488)
  3-methyl-2-oxobutanoate + acetyl-CoA + H2O = (2S)-2-isopropylmalate + CoA + H(+) [RHEA:21524]
Step 2 of 4: 3-isopropylmalate dehydratase (EC 4.2.1.33). Genes: leuC (PAQU9191_03186, A0A1Y6L3M1), leuD1 (PAQU9191_03187, A0A1Y6L5P8)
  (2R,3S)-3-isopropylmalate = (2S)-2-isopropylmalate [RHEA:32287]
Step 3 of 4: 3-isopropylmalate dehydrogenase (EC 1.1.1.85). Genes: leuB (PAQU9191_03185, A0A1Y6L2P7)
  (2R,3S)-3-isopropylmalate + NAD(+) = 4-methyl-2-oxopentanoate + CO2 + NADH [RHEA:32271]
Step 4 of 4: branched-chain-amino-acid transaminase (EC 2.6.1.42). Genes: ilvE (PAQU9191_03623, A0A1Y6L1X5)
  L-isoleucine + 2-oxoglutarate = (S)-3-methyl-2-oxopentanoate + L-glutamate [RHEA:24801]
  L-leucine + 2-oxoglutarate = 4-methyl-2-oxopentanoate + L-glutamate [RHEA:18321]
  L-valine + 2-oxoglutarate = 3-methyl-2-oxobutanoate + L-glutamate [RHEA:24813]
